# Carbohydrate metabolism > oxidative pentose phosphate pathway > non-oxidative phase > transketolase

Organism: Secale cereale
Source: MapMan bin assignment (PLAZA 5.0)

Genes assigned to this bin (3):
- GWHGASIY006065
- GWHGASIY022321
- GWHGASIY022576

Identifier: 3.9.2.3
Parent bin: Carbohydrate metabolism > oxidative pentose phosphate pathway > non-oxidative phase
